FoF1-type ATP synthase in Simonsiella muelleri ATCC 29453

Genome GCF_002951835.1 (Betaproteobacteria); 8 of 12 orthologous groups present.

- AtpA, FoF1-type ATP synthase, alpha subunit (COG0056; EC 7.1.2.2): BWP33_RS06990 (WP_002642489.1, 515 aa)
- AtpD, FoF1-type ATP synthase, beta subunit (COG0055; EC 7.1.2.2): BWP33_RS07000 (WP_002642487.1, 465 aa)
- AtpG, FoF1-type ATP synthase, gamma subunit (COG0224; EC 7.1.2.2): BWP33_RS06995 (WP_002642488.1, 293 aa)
- AtpH, FoF1-type ATP synthase, delta subunit (COG0712; EC 7.1.2.2): BWP33_RS06985 (WP_002642490.1, 182 aa)
- AtpC, FoF1-type ATP synthase, epsilon subunit (COG0355; EC 7.1.2.2): BWP33_RS07005 (WP_002642486.1, 141 aa)
- AtpB, FoF1-type ATP synthase, membrane subunit a (COG0356; EC 7.1.2.2): BWP33_RS06970 (WP_040629235.1, 283 aa)
- AtpF, FoF1-type ATP synthase, membrane subunit b or b' (COG0711; EC 7.1.2.2): BWP33_RS06980 (WP_002642491.1, 156 aa)
- AtpE, FoF1-type ATP synthase, membrane subunit c/Archaeal/vacuolar-type H+-ATPase, subunit K (COG0636; EC 7.1.2.2): BWP33_RS06975 (WP_002642492.1, 77 aa)
Not found in this genome: AtpI (COG3312), AtpZ (COG5336), Atp1 (COG5756), AtpR (COG5757)
